L-isoleucine biosynthesis in Reinekea marinisedimentorum

Class: Amino-acid biosynthesis. Proteins placed by automatic annotation (unreviewed entries).

Sub-pathway: 2-oxobutanoate from L-threonine
Step 1 of 1: threonine ammonia-lyase (EC 4.3.1.19). Genes: ilvA (BCF53_101345, A0A4R3IG69)
  L-threonine = 2-oxobutanoate + NH4(+) [RHEA:22108]

Sub-pathway: L-isoleucine from 2-oxobutanoate
Step 1 of 4: acetolactate synthase (EC 2.2.1.6). Genes: BCF53_1249 (A0A4R3HT99), BCF53_1248 (A0A4R3HWD3)
  2 pyruvate + H(+) = (2S)-2-acetolactate + CO2 [RHEA:25249]
Step 2 of 4: ketol-acid reductoisomerase (NADP(+)) (EC 1.1.1.86); ketol-acid reductoisomerase [NAD(P)(+)] (EC 1.1.1.383). Genes: ilvC (BCF53_1246, A0A4R3HV78)
  (2R)-2,3-dihydroxy-3-methylbutanoate + NADP(+) = (2S)-2-acetolactate + NADPH + H(+) [RHEA:22068]
  (2R,3R)-2,3-dihydroxy-3-methylpentanoate + NADP(+) = (S)-2-ethyl-2-hydroxy-3-oxobutanoate + NADPH + H(+) [RHEA:13493]
Step 3 of 4: dihydroxy-acid dehydratase (EC 4.2.1.9). Genes: ilvD (BCF53_105203, A0A4R3I6Q5)
  (2R)-2,3-dihydroxy-3-methylbutanoate = 3-methyl-2-oxobutanoate + H2O [RHEA:24809]
  (2R,3R)-2,3-dihydroxy-3-methylpentanoate = (S)-3-methyl-2-oxopentanoate + H2O [RHEA:27694]
Step 4 of 4: branched-chain-amino-acid transaminase (EC 2.6.1.42). Genes: BCF53_11614 (A0A4R3HY11)
  L-isoleucine + 2-oxoglutarate = (S)-3-methyl-2-oxopentanoate + L-glutamate [RHEA:24801]
  L-valine + 2-oxoglutarate = 3-methyl-2-oxobutanoate + L-glutamate [RHEA:24813]
  L-leucine + 2-oxoglutarate = 4-methyl-2-oxopentanoate + L-glutamate [RHEA:18321]
